# RNA polymerase - Serratia sarumanii
KEGG pathway ssar03020
Organism: Serratia sarumanii (Prokaryotes > Bacteria > Enterobacteria > Serratia)
Derived from the reference map by orthology, which does not show that the pathway is active here.
Only part of this genome's gene assignments is listed here.
Class: Genetic Information Processing > Transcription

[Genes]
  rpoA (SSARUM_004384): (GenBank) DNA-directed RNA polymerase subunit alpha [K03040; EC 2.7.7.6]
  rpoB (SSARUM_000243): (GenBank) DNA-directed RNA polymerase subunit beta [K03043; EC 2.7.7.6]
  rpoC (SSARUM_000244): (GenBank) DNA-directed RNA polymerase subunit beta' [K03046; EC 2.7.7.6]
  rpoZ (SSARUM_004733): (GenBank) DNA-directed RNA polymerase subunit omega [K03060; EC 2.7.7.6]
